Organism: Porphyromonas crevioricanis. Proteins placed by automatic annotation (unreviewed entries).

Sub-pathway: menaquinol from 1,4-dihydroxy-2-naphthoate
Step 1 of 2: 1,4-dihydroxy-2-naphthoate polyprenyltransferase (EC 2.5.1.74). Genes: menA (NCTC12858_01850, A0A2X4Q054)
  an all-trans-polyprenyl diphosphate + 1,4-dihydroxy-2-naphthoate + H(+) = a 2-demethylmenaquinol + CO2 + diphosphate [RHEA:26478]
Step 2 of 2: demethylmenaquinone methyltransferase (EC 2.1.1.163). Genes: ubiE_2 (NCTC12858_01501, A0A0A2FF62)
  a 2-demethylmenaquinol + S-adenosyl-L-methionine = a menaquinol + S-adenosyl-L-homocysteine + H(+) [RHEA:42640]

Not placed at a step:
Member: 2-succinyl-5-enolpyruvyl-6-hydroxy-3-cyclohexene-1-carboxylic-acid synthase (EC 2.2.1.9). Genes: menD (NCTC12858_01269, A0A2X4PHH7)
  isochorismate + 2-oxoglutarate + H(+) = 5-enolpyruvoyl-6-hydroxy-2-succinyl-cyclohex-3-ene-1-carboxylate + CO2 [RHEA:25593]
Member: 1,4-dihydroxy-2-naphthoyl-CoA synthase (EC 4.1.3.36). Genes: menB (NCTC12858_01270, A0A0A2FUG7)
  2-succinylbenzoyl-CoA + H(+) = 1,4-dihydroxy-2-naphthoyl-CoA + H2O [RHEA:26562]

Pathway: menaquinone biosynthesis (quinol/quinone metabolism) in Porphyromonas crevioricanis.
